# RNA biosynthesis > transcriptional regulation > NIN-like  transcription factor superfamily > transcription factor (RKD)

Organism: Ananas comosus
Source: MapMan bin assignment (PLAZA 5.0)

Genes assigned to this bin (7):
Aco002883 LOC109722136 LOC109723387 Aco022782 Aco003467 Aco011945 Aco014792

Identifier: 15.5.6.1
Parent bin: RNA biosynthesis > transcriptional regulation > NIN-like  transcription factor superfamily
